# AICA-Ribosiduria (SMP0120452, PW121703)

Organism: Mus musculus
Category: Metabolite Pathway / Disease

## Description
AICA-ribosiduria is a metabolic disease caused by a defect in final steps of purine de novo biosynthesis. This defect is caused by a mutation in the ATIC which codes for bifunctional purine biosynthesis protein PURH. A deficiency in this enzyme results in accumulation of 5-aminoimidazole-4-carboxamide in urine. Symptoms include mental retardation, epilepsy, dysmorphic features, and congenital blindness.

## Reactions
1. Adenosine triphosphate + Guanosine diphosphate <=> Adenosine diphosphate + Guanosine triphosphate; catalysed by Thioredoxin domain-containing protein 3 (Nme8); EC 2.7.4.6; in Cytoplasm
2. Guanosine triphosphate + Water => Guanosine diphosphate + Phosphate; EC 3.6.1.5; in Cell Membrane
3. Adenosine monophosphate + Adenosine triphosphate => 2 Adenosine diphosphate; in Cytoplasm
4. Water + Guanosine diphosphate => Phosphate + Guanosine monophosphate; in Endoplasmic Reticulum Membrane
5. Guanosine monophosphate + Adenosine triphosphate <=> Adenosine diphosphate + Guanosine diphosphate; EC 2.7.4.8; in Cytoplasm
6. Guanosine monophosphate + Pyrophosphate <=> Phosphoribosyl pyrophosphate + Guanine; catalysed by Hypoxanthine-guanine phosphoribosyltransferase, Adenine phosphoribosyltransferase; EC 2.4.2.7; in Cytoplasm
7. Water + Guanine => Ammonia + Xanthine; catalysed by Guanine deaminase; EC 3.5.4.3; in Cytoplasm
8. Xanthine + Water + NAD => NADH + Uric acid; catalysed by Xanthine dehydrogenase/oxidase (Xdh); in Peroxisome
9. Guanosine monophosphate + Water => Guanosine + Phosphoric acid; catalysed by Cytosolic purine 5'-nucleotidase; EC 3.1.3.5; in Cytoplasm
10. Guanosine + Phosphate <=> Ribose 1-phosphate + Guanine; catalysed by Purine nucleoside phosphorylase; EC 2.4.2.1; in Cytoplasm
11. Water + Diguanosine tetraphosphate => Guanosine monophosphate + Guanosine triphosphate; EC 3.6.1.17; in Cytoplasm
12. Adenosine triphosphate => cAMP + Pyrophosphate; in Cytoplasm
13. Water + cAMP => Adenosine monophosphate; catalysed by cAMP-specific 3',5'-cyclic phosphodiesterase 4D (Pde4d); EC 3.1.4.53; in Cytoplasm
14. Water + Adenosine => Inosine + Ammonia; EC 3.5.4.4; in Cytoplasm
15. Inosine + Phosphate <=> Ribose 1-phosphate + Hypoxanthine; catalysed by Purine nucleoside phosphorylase; EC 2.4.2.1; in Cytoplasm
16. Hypoxanthine + Oxygen + Water => Xanthine + Hydrogen peroxide; catalysed by Xanthine dehydrogenase/oxidase (Xdh); in Peroxisome
17. Adenosine + Phosphate <=> Ribose 1-phosphate + Adenine; catalysed by Purine nucleoside phosphorylase; EC 2.4.2.1; in Cytoplasm
18. Adenosine monophosphate + Water <=> Inosinic acid + Ammonia; catalysed by AMP deaminase 1; EC 3.5.4.6; in Cytoplasm
19. L-Aspartic acid + Inosinic acid + Guanosine triphosphate <=> Adenylsuccinic acid + Phosphate + Guanosine diphosphate; catalysed by Adenylosuccinate synthetase isozyme 2 (Adss1); EC 6.3.4.4; in Cytoplasm
20. Adenylsuccinic acid <=> Fumaric acid + Adenosine monophosphate; catalysed by Adenylosuccinate lyase (Adsl); EC 4.3.2.2; in Cytoplasm
21. Inosinic acid + Water <=> Phosphoribosyl formamidocarboxamide; catalysed by Bifunctional purine biosynthesis protein PURH (Atic); in Cytoplasm
22. Inosinic acid + Ammonia + NADP <=> Guanosine monophosphate + NADPH; catalysed by GMP reductase 1; EC 1.7.1.7; in Cytoplasm
23. Inosinic acid + Water + NAD => NADH + Xanthylic acid; catalysed by Inosine-5'-monophosphate dehydrogenase 1; EC 1.1.1.205; in Cytoplasm
24. Water + Xanthylic acid => Xanthosine + Phosphate; catalysed by Cytosolic purine 5'-nucleotidase; EC 3.1.3.5; in Cytoplasm
25. Xanthosine + Phosphate <=> Ribose 1-phosphate + Xanthine; catalysed by Purine nucleoside phosphorylase; EC 2.4.2.1; in Cytoplasm
26. Adenosine triphosphate + Ammonia + Xanthylic acid => Adenosine monophosphate + Guanosine monophosphate + Pyrophosphate; catalysed by GMP synthase [glutamine-hydrolyzing] (Gmps); EC 6.3.5.2; in Cytoplasm
27. Xanthylic acid + Pyrophosphate <=> Phosphoribosyl pyrophosphate + Xanthine; catalysed by Hypoxanthine-guanine phosphoribosyltransferase; EC 2.4.2.8; in Cytoplasm
28. Inosinic acid + Water => Inosine + Phosphate; catalysed by Cytosolic purine 5'-nucleotidase; EC 3.1.3.5; in Cytoplasm
29. Inosinic acid + Pyrophosphate <=> Hypoxanthine + Phosphoribosyl pyrophosphate; catalysed by Hypoxanthine-guanine phosphoribosyltransferase; EC 2.4.2.8; in Cytoplasm
30. Adenosine monophosphate + Pyrophosphate <=> Phosphoribosyl pyrophosphate + Adenine; catalysed by Adenine phosphoribosyltransferase; EC 2.4.2.7; in Cytoplasm
31. Water + Adenosine diphosphate <=> Adenosine monophosphate + Phosphoric acid; in Endoplasmic Reticulum Membrane
32. Adenosine triphosphate + Water => Adenosine diphosphate + Phosphoric acid; catalysed by Peroxisome assembly factor 2 (Pex6); EC 3.6.1.3; in Peroxisome
33. Deoxyadenosine monophosphate + Water <=> Deoxyadenosine + Phosphoric acid; catalysed by Cytosolic purine 5'-nucleotidase; EC 3.1.3.5; in Cytoplasm
34. Deoxyadenosine + Phosphate <=> Deoxyribose 1-phosphate + Adenine; catalysed by Purine nucleoside phosphorylase; EC 2.4.2.1; in Cytoplasm
35. Deoxyadenosine + Water <=> Deoxyinosine + Ammonia; EC 3.5.4.4; in Cytoplasm
36. Deoxyinosine + Phosphate <=> Deoxyribose 1-phosphate + Hypoxanthine; catalysed by Purine nucleoside phosphorylase; EC 2.4.2.1; in Cytoplasm
37. Deoxyadenosine monophosphate + Adenosine triphosphate <=> Adenosine diphosphate + dADP; in Cytoplasm
38. dADP + Thioredoxin, mitochondrial (Txn2) + Water <=> Adenosine diphosphate + Thioredoxin, mitochondrial (Txn2); catalysed by Ribonucleoside-diphosphate reductase 1 (Rrm2b, Rrm1); EC 1.17.4.1; in Cytosol
39. dADP + Phosphate => Deoxyadenosine triphosphate + Water; in Endoplasmic Reticulum
40. Adenosine triphosphate + dADP <=> Deoxyadenosine triphosphate + Adenosine diphosphate; catalysed by Thioredoxin domain-containing protein 3 (Nme8); EC 2.7.4.6; in Cytoplasm
41. Guanosine triphosphate => Guanosine 2',3'-cyclic phosphate + Pyrophosphate; catalysed by Guanylate cyclase; EC 4.6.1.2; in Cytoplasm
42. Water + Guanosine 2',3'-cyclic phosphate => Guanosine monophosphate; catalysed by cAMP and cAMP-inhibited cGMP 3',5'-cyclic phosphodiesterase 10A (Pde6a); in Cytoplasm
43. Glycine + 5-Phosphoribosylamine + Adenosine triphosphate => Adenosine diphosphate + Phosphate + Glycineamideribotide; catalysed by Trifunctional purine biosynthetic protein adenosine-3 (Gart); in Cytoplasm
44. 10-Formyltetrahydrofolate + Glycineamideribotide => 5'-Phosphoribosyl-N-formylglycinamide + Tetrahydrofolic acid; catalysed by Trifunctional purine biosynthetic protein adenosine-3 (Gart); in Cytoplasm
45. Adenosine diphosphate ribose + Water => Adenosine monophosphate + D-Ribose 5-phosphate; catalysed by ADP-sugar pyrophosphatase; in Cytoplasm
46. Adenosine triphosphate + D-Ribose 5-phosphate <=> Adenosine monophosphate + Phosphoribosyl pyrophosphate; catalysed by Ribose-phosphate pyrophosphokinase 3 (Prpsap1); EC 2.7.6.1; in Cytoplasm
47. L-Aspartic acid + 5-amino-1-(5-phospho-D-ribosyl)imidazole-4-carboxylate + Adenosine triphosphate <=> SAICAR + Adenosine diphosphate + Phosphoric acid; catalysed by Multifunctional protein ADE2 (Paics); in Cytoplasm
48. SAICAR <=> Fumaric acid + AICAR; catalysed by Adenylosuccinate lyase (Adsl); EC 4.3.2.2; in Cytoplasm
49. AICAR + Pyrophosphate <=> 5-Aminoimidazole-4-carboxamide + Phosphoribosyl pyrophosphate; catalysed by Adenine phosphoribosyltransferase; EC 2.4.2.7; in Cytoplasm
50. AICAR + 10-Formyltetrahydrofolate <=> Tetrahydrofolic acid + Phosphoribosyl formamidocarboxamide; catalysed by Bifunctional purine biosynthesis protein PURH (Atic); in Cytoplasm
51. 5-amino-1-(5-phospho-D-ribosyl)imidazole-4-carboxylate <=> 5-Aminoimidazole ribonucleotide + Carbon dioxide; catalysed by Multifunctional protein ADE2 (Paics); in Cytoplasm
52. Water + Guanosine triphosphate => Guanosine monophosphate + Pyrophosphate; catalysed by Inosine triphosphate pyrophosphatase; EC 3.6.1.19; in Cytoplasm
53. Water + Adenosine triphosphate + 5'-Phosphoribosyl-N-formylglycinamide + L-Glutamine => L-Glutamic acid + Adenosine diphosphate + Phosphoric acid + Phosphoribosylformylglycineamidine; catalysed by Phosphoribosylformylglycinamidine synthase (Pfas); EC 6.3.5.3; in Cytoplasm
54. Adenosine triphosphate + Phosphoribosylformylglycineamidine => Phosphate + Adenosine diphosphate + 5-Aminoimidazole ribonucleotide; catalysed by Trifunctional purine biosynthetic protein adenosine-3 (Gart); in Cytosol
55. 5-Phosphoribosylamine + L-Glutamic acid + Pyrophosphate <=> Water + Phosphoribosyl pyrophosphate + L-Glutamine; catalysed by Amidophosphoribosyltransferase (Ppat); EC 2.4.2.14; in Cytoplasm
56. dGDP + Thioredoxin, mitochondrial (Txn2) + Water <=> Guanosine diphosphate + Thioredoxin, mitochondrial (Txn2); catalysed by Ribonucleoside-diphosphate reductase 1 (Rrm2b, Rrm1); EC 1.17.4.1; in Cytosol
57. Adenosine triphosphate + dGDP => dGTP + Adenosine diphosphate; catalysed by Thioredoxin domain-containing protein 3 (Nme8); EC 2.7.4.6; in Cytoplasm
58. Adenosine triphosphate + Deoxyguanosine <=> Adenosine diphosphate + 2'-Deoxyguanosine 5'-monophosphate; catalysed by Deoxyguanosine kinase; EC 2.7.1.113; in Mitochondrion
59. 2'-Deoxyguanosine 5'-monophosphate + Adenosine triphosphate <=> Adenosine diphosphate + dGDP; EC 2.7.4.8; in Cytoplasm
60. 2'-Deoxyguanosine 5'-monophosphate + Water <=> Deoxyguanosine + Phosphate; catalysed by Cytosolic purine 5'-nucleotidase; EC 3.1.3.5; in Cytoplasm
61. Deoxyguanosine + Phosphate <=> Deoxyribose 1-phosphate + Guanine; catalysed by Purine nucleoside phosphorylase; EC 2.4.2.1; in Cytoplasm
62. Water + Inosine triphosphate => Inosinic acid + Pyrophosphate; catalysed by Inosine triphosphate pyrophosphatase; EC 3.6.1.19; in Cytoplasm
63. IDP + Adenosine triphosphate <=> Inosine triphosphate + Adenosine diphosphate; catalysed by Thioredoxin domain-containing protein 3 (Nme8); EC 2.7.4.6; in Cytoplasm
64. Water + Inosine triphosphate => IDP + Phosphate; EC 3.6.1.5; in Cytoplasm
65. IDP + Water => Inosinic acid + Phosphate; EC 3.6.1.5; in Cytoplasm

## Linked pathways
Pentose Phosphate Pathway (SMP0000031) via Phosphoribosyl pyrophosphate

## Proteins
Trifunctional purine biosynthetic protein adenosine-3 (Gart, Q64737); Rod cGMP-specific 3',5'-cyclic phosphodiesterase subunit alpha (Pde6a, P27664); Thioredoxin, mitochondrial (Txn2, P97493); Adenylosuccinate synthetase isozyme 1 (Adss1, P28650); Peroxisome assembly factor 2 (Pex6, Q99LC9); Adenylosuccinate lyase (Adsl, P54822); Bifunctional purine biosynthesis protein PURH (Atic, Q9CWJ9); Phosphoribosylformylglycinamidine synthase (Pfas, Q5SUR0); Multifunctional protein ADE2 (Paics, Q9DCL9); Ribonucleoside-diphosphate reductase subunit M2 B (Rrm2b, Q6PEE3); Ribonucleoside-diphosphate reductase large subunit (Rrm1, P07742); Phosphoribosyl pyrophosphate synthase-associated protein 1 (Prpsap1, Q9D0M1); Thioredoxin domain-containing protein 3 (Nme8, Q715T0); Amidophosphoribosyltransferase (Ppat, Q8CIH9); GMP synthase [glutamine-hydrolyzing] (Gmps, Q3THK7); cAMP-specific 3',5'-cyclic phosphodiesterase 4D (Pde4d, Q01063); Xanthine dehydrogenase/oxidase (Xdh, Q00519)

## Metabolites
10-Formyltetrahydrofolate; 2'-Deoxyguanosine 5'-monophosphate; 5'-Phosphoribosyl-N-formylglycinamide; 5-Aminoimidazole ribonucleotide; 5-Aminoimidazole-4-carboxamide; 5-Phosphoribosylamine; 5-amino-1-(5-phospho-D-ribosyl)imidazole-4-carboxylate; AICAR; Adenine; Adenosine; Adenosine diphosphate; Adenosine diphosphate ribose; Adenosine monophosphate; Adenosine triphosphate; Adenylsuccinic acid; Ammonia; Carbon dioxide; D-Ribose 5-phosphate; Deoxyadenosine; Deoxyadenosine monophosphate; Deoxyadenosine triphosphate; Deoxyguanosine; Deoxyinosine; Deoxyribose 1-phosphate; Diguanosine tetraphosphate; Fumaric acid; Glycine; Glycineamideribotide; Guanine; Guanosine; Guanosine 2',3'-cyclic phosphate; Guanosine diphosphate; Guanosine monophosphate; Guanosine triphosphate; Hydrogen peroxide; Hypoxanthine; IDP; Inosine; Inosine triphosphate; Inosinic acid; L-Aspartic acid; L-Glutamic acid; L-Glutamine; NAD; NADH; NADP; NADPH; Oxygen; Phosphate; Phosphoribosyl formamidocarboxamide; Phosphoribosyl pyrophosphate; Phosphoribosylformylglycineamidine; Phosphoric acid; Pyrophosphate; Ribose 1-phosphate; SAICAR; Tetrahydrofolic acid; Uric acid; Water; Xanthine; Xanthosine; Xanthylic acid; cAMP; dADP; dGDP; dGTP

## References
PMID 15114530, PMID 16141072, PMID 15489334, PMID 21183079, PMID 10453732, PMID 9457681, PMID 10369669, PMID 10506756, PMID 15122917, PMID 19468303, PMID 8663313